Lyases: other lyases (EC 4.99) in the metabolic network rhea_CLOAB of Clostridium acetobutylicum (strain ATCC 824 / DSM 792 / JCM 1419 / IAM 19013 / LMG 5710 / NBRC 13948 / NRRL B-527 / VKM B-1787 / 2291 / W)

- pyridinium-3,5-bisthiocarboxylic acid mononucleotide nickel chelatase: Ni(II)-pyridinium-3,5-bisthiocarboxylate mononucleotide <=> pyridinium-3,5-bisthiocarboxylate mononucleotide + Ni(2+) [generic compartment 1]. Genes: CA_C0774. EC 4.99.1.12
